Organism: Chryseobacterium soldanellicola. Proteins placed by automatic annotation (unreviewed entries).

Sub-pathway: N(2)-acetyl-L-ornithine from L-glutamate
Step 2 of 4: acetylglutamate kinase (EC 2.7.2.8). Genes: argB (SAMN05421664_0093, A0A1H0XNA3)
  N-acetyl-L-glutamate + ATP = N-acetyl-L-glutamyl 5-phosphate + ADP [RHEA:14629]
Step 3 of 4: N-acetyl-gamma-glutamyl-phosphate reductase (EC 1.2.1.38). Genes: argC (SAMN05421664_0097, A0A1H0XP51)
  N-acetyl-L-glutamate 5-semialdehyde + phosphate + NADP(+) = N-acetyl-L-glutamyl 5-phosphate + NADPH + H(+) [RHEA:21588]

Sub-pathway: carbamoyl phosphate from bicarbonate
Step 1 of 1: carbamoyl-phosphate synthase (glutamine-hydrolyzing) (EC 6.3.5.5). Genes: carA (SAMN05421664_0088, A0A1H0XN61)
  hydrogencarbonate + L-glutamine + 2 ATP + H2O = carbamoyl phosphate + L-glutamate + 2 ADP + phosphate + 2 H(+) [RHEA:18633]
  L-glutamine + H2O = L-glutamate + NH4(+) [RHEA:15889]
Step 1 of 1: carbamoyl-phosphate synthase (glutamine-hydrolyzing) (EC 6.3.5.5); carbamoyl-phosphate synthase (ammonia) (EC 6.3.4.16). Genes: carB (SAMN05421664_0085, A0A1H0XN86)
  hydrogencarbonate + L-glutamine + 2 ATP + H2O = carbamoyl phosphate + L-glutamate + 2 ADP + phosphate + 2 H(+) [RHEA:18633]
  hydrogencarbonate + NH4(+) + 2 ATP = carbamoyl phosphate + 2 ADP + phosphate + 2 H(+) [RHEA:18029]

Sub-pathway: L-arginine from L-ornithine and carbamoyl phosphate
Step 3 of 3: argininosuccinate lyase (EC 4.3.2.1). Genes: argH (SAMN05421664_0091, A0A1H0XN82)
  2-(N(omega)-L-arginino)succinate = fumarate + L-arginine [RHEA:24020]

Not placed at a step:
Member: N-succinylornithine carbamoyltransferase (EC 2.1.3.11). Genes: argF' (SAMN05421664_0094, A0A1H0XP35)
  N(2)-succinyl-L-ornithine + carbamoyl phosphate = N(2)-succinyl-L-citrulline + phosphate + H(+) [RHEA:25884]
Other members. Genes: SAMN05421664_0098 (A0A1H0XNM3)

Pathway: L-arginine biosynthesis (amino-acid biosynthesis) in Chryseobacterium soldanellicola.
